Organism: Brassica rapa FPsc
Source: Brapa_FPscCyc table of 20180702 (computationally predicted pathway/genome database)

Reactions in order:
1. L-tyrosine + dioxygen + a reduced [NADPH-hemoprotein reductase] => N-hydroxy-L-tyrosine + H2O + an oxidized [NADPH-hemoprotein reductase] + H+ (EC 1.14.13.41)
   no enzyme is linked to this step in the database
2. N-hydroxy-L-tyrosine + dioxygen + a reduced [NADPH-hemoprotein reductase] => N,N-dihydroxy-L-tyrosine + an oxidized [NADPH-hemoprotein reductase] + H2O (EC 1.14.13.41)
   no enzyme is linked to this step in the database
3. H+ + N,N-dihydroxy-L-tyrosine => (E)-4-hydroxyphenylacetaldehyde oxime + CO2 + H2O (EC 1.14.13.41)
   no enzyme is linked to this step in the database
4. (E)-4-hydroxyphenylacetaldehyde oxime => (Z)-[(4-hydroxyphenyl)acetaldehyde oxime]
   enzyme: Brara.B03227, encoded by Brara.B03227
   enzyme: Brara.B03228, encoded by Brara.B03228
   enzyme: Brara.F02717, encoded by Brara.F02717
   enzyme: Brara.F03279, encoded by Brara.F03279
   enzyme: Brara.F03281, encoded by Brara.F03281
   enzyme: Brara.I00254, encoded by Brara.I00254
   enzyme: Brara.I00255, encoded by Brara.I00255
   enzyme: Brara.I04497, encoded by Brara.I04497
5. (Z)-[(4-hydroxyphenyl)acetaldehyde oxime] => 4-hydroxyphenylacetonitrile + H2O
   enzyme: (Z)-4-hydroxyphenylacetaldehyde oxime dehydratase, encoded by Brara.B03227, Brara.B03228, Brara.F02717, Brara.F03279, Brara.F03281, Brara.I00254, Brara.I00255, Brara.I04497
6. 4-hydroxyphenylacetonitrile + dioxygen + a reduced [NADPH-hemoprotein reductase] => (S)-4-hydroxymandelonitrile + H2O + an oxidized [NADPH-hemoprotein reductase] (EC 1.14.13.42)
   enzyme: hydroxyphenylacetonitrile 2-monooxygenase, encoded by Brara.B03227, Brara.B03228, Brara.F02717, Brara.F03279, Brara.F03281, Brara.I00254, Brara.I00255, Brara.I04497
7. UDP-α-D-glucose + (S)-4-hydroxymandelonitrile => H+ + UDP + dhurrin (EC 2.4.1.85)
   enzyme: UDP-glucose:p-hydroxymandelonitrile-O-glucosyltransferase, encoded by Brara.E01307

Genes (9): Brara.B03227, Brara.B03228, Brara.F02717, Brara.F03279, Brara.F03281, Brara.I00254, Brara.I00255, Brara.I04497, Brara.E01307

Pathway name: dhurrin biosynthesis

Identifier: PWY-861
Pathway class: Cyanogenic Glucoside Biosynthesis
Evidence in the reference record: computational

Summary (from the reference record of this pathway):
Dhurrin is a cyanogenic glucoside produced by seedlings of Sorghum bicolor. It functions as a plant defense compound. [PMID 11312134, 10585420]
